Protein homeostasis > ubiquitin-proteasome system > N-degron pathways > Arg/N-degron pathway
Chenopodium quinoa, MapMan bin assignment (MapMan store resource 546)

Identifier: 19.2.1.2
Parent bin: Protein homeostasis > ubiquitin-proteasome system > N-degron pathways
Child terms with annotated genes: Protein homeostasis > ubiquitin-proteasome system > N-degron pathways > Arg/N-degron pathway > N-terminal modification (16); Protein homeostasis > ubiquitin-proteasome system > N-degron pathways > Arg/N-degron pathway > Arg/N-recognin activities (7)

Protein homeostasis > ubiquitin-proteasome system > N-degron pathways > Arg/N-degron pathway > N-terminal modification (16):
aur62008427-ra, aur62012162-ra, aur62012235-ra, aur62021666-ra, aur62021668-ra, aur62022798-ra, aur62022867-ra, aur62024453-ra, aur62026042-ra, aur62027693-ra, aur62029902-ra, aur62031221-ra, aur62031629-ra, aur62038436-ra, aur62038864-ra, aur62041182-ra

Protein homeostasis > ubiquitin-proteasome system > N-degron pathways > Arg/N-degron pathway > Arg/N-recognin activities (7):
- aur62014950-ra
- aur62008908-ra
- aur62031803-ra
- aur62029189-ra
- aur62014948-ra
- aur62029194-ra
- aur62029193-ra
